Phosphatidylcholine biosynthesis in Melanocharis versteri

Class: Phospholipid metabolism. Proteins placed by automatic annotation (unreviewed entries).

Sub-pathway: phosphatidylcholine from phosphocholine
Step 1 of 2: choline-phosphate cytidylyltransferase (EC 2.7.7.15). Genes: Pcyt1b (MELVER_R10184, A0A7K7ZNZ7), Pcyt1a (MELVER_R01598, A0A7K7ZS08)
  phosphocholine + CTP + H(+) = CDP-choline + diphosphate [RHEA:18997]

Not placed at a step:
Member. Genes: Pemt (MELVER_R10315, A0A7K7ZGG5)
  1,2-di-(9Z-octadecenoyl)-sn-glycero-3-phosphoethanolamine + S-adenosyl-L-methionine = 1,2-di-(9Z-octadecenoyl)-sn-glycero-3-phospho-N-methylethanolamine + S-adenosyl-L-homocysteine + H(+) [RHEA:70619]
  1-hexadecanoyl-2-(4Z,7Z,10Z,13Z,16Z,19Z-docosahexaenoyl)-sn-glycero-3-phospho-N-methylethanolamine + S-adenosyl-L-methionine = 1-hexadecanoyl-2-(4Z,7Z,10Z,13Z,16Z,19Z-docosahexaenoyl)-sn-glycero-3-phospho-N,N-dimethylethanolamine + S-adenosyl-L-homocysteine + H(+) [RHEA:70767]
  1,2-di-(9Z,12Z-octadecadienoyl)-sn-glycero-3-phosphoethanolamine + S-adenosyl-L-methionine = 1,2-di-(9Z,12Z-octadecadienoyl)-sn-glycero-3-phospho-N-methylethanolamine + S-adenosyl-L-homocysteine + H(+) [RHEA:70739]
  1,2-di-(9Z,12Z-octadecadienoyl)-sn-glycero-3-phospho-N-methylethanolamine + S-adenosyl-L-methionine = 1,2-di-(9Z,12Z-octadecadienoyl)-sn-glycero-3-phospho-N,N-dimethylethanolamine + S-adenosyl-L-homocysteine + H(+) [RHEA:70743]
  1,2-di-(9Z,12Z,15Z-octadecatrienoyl)-sn-glycero-3-phospho-N,N-dimethylethanolamine + S-adenosyl-L-methionine = 1,2-di-(9Z,12Z,15Z-octadecatrienoyl)-sn-glycero-3-phosphocholine + S-adenosyl-L-homocysteine + H(+) [RHEA:70759]
  1,2-di-(9Z-octadecenoyl)-sn-glycero-3-phospho-N-methylethanolamine + S-adenosyl-L-methionine = 1,2-di-(9Z-octadecenoyl)-sn-glycero-3-phospho-N,N-dimethylethanolamine + S-adenosyl-L-homocysteine + H(+) [RHEA:46112]
  1-hexadecanoyl-2-(4Z,7Z,10Z,13Z,16Z,19Z-docosahexaenoyl)-sn-glycero-3-phosphoethanolamine + S-adenosyl-L-methionine = 1-hexadecanoyl-2-(4Z,7Z,10Z,13Z,16Z,19Z-docosahexaenoyl)-sn-glycero-3-phospho-N-methylethanolamine + S-adenosyl-L-homocysteine + H(+) [RHEA:70763]
  1,2-di-(9Z,12Z-octadecadienoyl)-sn-glycero-3-phospho-N,N-dimethylethanolamine + S-adenosyl-L-methionine = 1,2-di-(9Z,12Z-octadecadienoyl)-sn-glycero-3-phosphocholine + S-adenosyl-L-homocysteine + H(+) [RHEA:70747]
  1,2-di-(9Z,12Z,15Z-octadecatrienoyl)-sn-glycero-3-phosphoethanolamine + S-adenosyl-L-methionine = 1,2-di-(9Z,12Z,15Z-octadecatrienoyl)-sn-glycero-3-phospho-N-methylethanolamine + S-adenosyl-L-homocysteine + H(+) [RHEA:70751]
  1,2-di-(9Z-octadecenoyl)-sn-glycero-3-phospho-N,N-dimethylethanolamine + S-adenosyl-L-methionine = 1,2-di-(9Z-octadecenoyl)-sn-glycero-3-phosphocholine + S-adenosyl-L-homocysteine + H(+) [RHEA:70623]
  1-hexadecanoyl-2-(4Z,7Z,10Z,13Z,16Z,19Z-docosahexaenoyl)-sn-glycero-3-phospho-N,N-dimethylethanolamine + S-adenosyl-L-methionine = 1-hexadecanoyl-2-(4Z,7Z,10Z,13Z,16Z,19Z-docosahexaenoyl)-sn-glycero-3-phosphocholine + S-adenosyl-L-homocysteine + H(+) [RHEA:70771]
  1,2-di-(9Z,12Z,15Z-octadecatrienoyl)-sn-glycero-3-phospho-N-methylethanolamine + S-adenosyl-L-methionine = 1,2-di-(9Z,12Z,15Z-octadecatrienoyl)-sn-glycero-3-phospho-N,N-dimethylethanolamine + S-adenosyl-L-homocysteine + H(+) [RHEA:70755]
